Glycerophospholipid metabolism in Bombilactobacillus apium

Class: Membrane lipid metabolism. Proteins placed by automatic annotation (unreviewed entries).

Member: glycerol-3-phosphate dehydrogenase [NAD(P)(+)] (EC 1.1.1.94); glycerol-3-phosphate dehydrogenase (NAD(+)) (EC 1.1.1.8). Genes: gpsA (HU830_05480, A0A850R7H0)
  sn-glycerol 3-phosphate + NAD(+) = dihydroxyacetone phosphate + NADH + H(+) [RHEA:11092]
  sn-glycerol 3-phosphate + NADP(+) = dihydroxyacetone phosphate + NADPH + H(+) [RHEA:11096]
